IMP biosynthesis via de novo pathway in Aspergillus novoparasiticus

Class: Purine metabolism. Proteins placed by automatic annotation (unreviewed entries).

Sub-pathway: 5-amino-1-(5-phospho-D-ribosyl)imidazole from N(2)-formyl-N(1)-(5-phospho-D-ribosyl)glycinamide
Step 1 of 2: phosphoribosylformylglycinamidine synthase (EC 6.3.5.3). Genes: BDV33DRAFT_163735 (A0A5N6F9G9)
  N(2)-formyl-N(1)-(5-phospho-beta-D-ribosyl)glycinamide + L-glutamine + ATP + H2O = 2-formamido-N(1)-(5-O-phospho-beta-D-ribosyl)acetamidine + L-glutamate + ADP + phosphate + H(+) [RHEA:17129]
Step 2 of 2: phosphoribosylformylglycinamidine cyclo-ligase (EC 6.3.3.1); phosphoribosylamine--glycine ligase (EC 6.3.4.13). Genes: BDV33DRAFT_180096 (A0A5N6EG25)
  2-formamido-N(1)-(5-O-phospho-beta-D-ribosyl)acetamidine + ATP = 5-amino-1-(5-phospho-beta-D-ribosyl)imidazole + ADP + phosphate + H(+) [RHEA:23032]
  5-phospho-beta-D-ribosylamine + glycine + ATP = N(1)-(5-phospho-beta-D-ribosyl)glycinamide + ADP + phosphate + H(+) [RHEA:17453]

Sub-pathway: 5-amino-1-(5-phospho-D-ribosyl)imidazole-4-carboxylate from 5-amino-1-(5-phospho-D-ribosyl)imidazole (carboxylase route)
Step 1 of 1: phosphoribosylaminoimidazole carboxylase (EC 4.1.1.21). Genes: BDV33DRAFT_165007 (A0A5N6F441)
  5-amino-1-(5-phospho-D-ribosyl)imidazole-4-carboxylate + H(+) = 5-amino-1-(5-phospho-beta-D-ribosyl)imidazole + CO2 [RHEA:10792]

Sub-pathway: 5-amino-1-(5-phospho-D-ribosyl)imidazole-4-carboxamide from 5-amino-1-(5-phospho-D-ribosyl)imidazole-4-carboxylate
Step 2 of 2: adenylosuccinate lyase (EC 4.3.2.2). Genes: BDV33DRAFT_175807 (A0A5N6EKS0)
  (2S)-2-[5-amino-1-(5-phospho-beta-D-ribosyl)imidazole-4-carboxamido]succinate = 5-amino-1-(5-phospho-beta-D-ribosyl)imidazole-4-carboxamide + fumarate [RHEA:23920]
  N(6)-(1,2-dicarboxyethyl)-AMP = fumarate + AMP [RHEA:16853]

Sub-pathway: IMP from 5-formamido-1-(5-phospho-D-ribosyl)imidazole-4-carboxamide
Step 1 of 1: IMP cyclohydrolase (EC 3.5.4.10); phosphoribosylaminoimidazolecarboxamide formyltransferase (EC 2.1.2.3). Genes: BDV33DRAFT_139125 (A0A5N6EJB6)
  IMP + H2O = 5-formamido-1-(5-phospho-D-ribosyl)imidazole-4-carboxamide [RHEA:18445]
  (6R)-10-formyltetrahydrofolate + 5-amino-1-(5-phospho-beta-D-ribosyl)imidazole-4-carboxamide = 5-formamido-1-(5-phospho-D-ribosyl)imidazole-4-carboxamide + (6S)-5,6,7,8-tetrahydrofolate [RHEA:22192]

Sub-pathway: N(1)-(5-phospho-D-ribosyl)glycinamide from 5-phospho-alpha-D-ribose 1-diphosphate
Step 1 of 2: amidophosphoribosyltransferase (EC 2.4.2.14). Genes: BDV33DRAFT_203492 (A0A5N6EUN9)
  5-phospho-beta-D-ribosylamine + L-glutamate + diphosphate = 5-phospho-alpha-D-ribose 1-diphosphate + L-glutamine + H2O [RHEA:14905]

Not placed at a step:
Other members. Genes: BDV33DRAFT_196326 (A0A5N6E992)
